Predicted complex ACSS1-PPA2
Organism: Homo sapiens
Complex Portal accession: CPX-22090

Components:
PPA2 (Inorganic pyrophosphatase 2, mitochondrial, UniProt Q9H2U2)
ACSS1 (Acetyl-coenzyme A synthetase 2-like, mitochondrial, UniProt Q9NUB1)

hu.MAP: huMAP3_11297.1
Evidence: machine learning method evidence used in automatic assertion (ECO:0008004)